Enzyme classification > EC_5 isomerases > EC_5.2 cis-trans-isomerase
Solanum lycopersicum, MapMan bin assignment (MapMan store resource 539)

Identifier: 50.5.2
Parent bin: Enzyme classification > EC_5 isomerases

Genes assigned to this bin (11):
Solyc12g089200, LOC101266401, Solyc12g038110, Solyc12g038030, Solyc07g007110, LOC101243840, LOC101257104, Solyc02g061800, Solyc12g038070, LOC101253307, Solyc12g038150
